# Cell cycle organisation > cytokinesis > phragmoplast microtubule organization

Organism: Magnolia biondii
Source: MapMan bin assignment (PLAZA 5.0)

Cell cycle organisation > cytokinesis > phragmoplast microtubule organization > microtubule plus-end-tracking protein (EB1) (4):
- MBI05_g33758_MAGBIO
- MBI02_g14488_MAGBIO
- MBI05_g35467_MAGBIO
- MBI16_g34671_MAGBIO

Cell cycle organisation > cytokinesis > phragmoplast microtubule organization > Kinesin-12-regulating protein kinase (TIO) (3):
- MBI04_g06222_MAGBIO
- MBI10_g40701_MAGBIO
- MBI19_g33447_MAGBIO

Cell cycle organisation > cytokinesis > phragmoplast microtubule organization > microtubule-based motor protein (Kinesin-10) (1):
- MBI07_g31086_MAGBIO

Cell cycle organisation > cytokinesis > phragmoplast microtubule organization > microtubule-associated protein (MAP65-2) (1):
- MBI16_g42264_MAGBIO

Cell cycle organisation > cytokinesis > phragmoplast microtubule organization > phragmoplast integrity regulator (Kinesin-12) (1):
- MBI16_g19904_MAGBIO

Identifier: 13.4.3
Parent bin: Cell cycle organisation > cytokinesis
Child terms with annotated genes: Cell cycle organisation > cytokinesis > phragmoplast microtubule organization > microtubule plus-end-tracking protein (EB1) (4); Cell cycle organisation > cytokinesis > phragmoplast microtubule organization > Kinesin-12-regulating protein kinase (TIO) (3); Cell cycle organisation > cytokinesis > phragmoplast microtubule organization > microtubule-based motor protein (Kinesin-10) (1); Cell cycle organisation > cytokinesis > phragmoplast microtubule organization > microtubule-associated protein (MAP65-2) (1); Cell cycle organisation > cytokinesis > phragmoplast microtubule organization > phragmoplast integrity regulator (Kinesin-12) (1)
